Clusters of the STRING functional association network
Organism: Oryctolagus cuniculus
Each line gives the genes, then the name.

RABGGTA, RAB15, RAB3GAP2, CHM, RAB14, GDI1, RAB18, GAREM2, RAB39A, RAB26, G1U8W6_RABIT, U3KN82_RABIT, RABGGTB, RAB3GAP1, ENSOCUP00000049916 -> Mixed, incl. GDP dissociation inhibitor, and Rab geranylgeranyltransferase activity
RABGGTA, RAB15, CHM, RAB14, GDI1, GAREM2, RAB39A, RAB26, G1U8W6_RABIT, RABGGTB -> Mixed, incl. Rab-protein geranylgeranyltransferase complex, and Rab GDI protein
RABGGTA, CHM, RAB39A, RAB26, RABGGTB -> Rab-protein geranylgeranyltransferase complex, and Rab39
RAB3GAP2, RAB18, U3KN82_RABIT, RAB3GAP1, ENSOCUP00000049916 -> Establishment of protein localization to endoplasmic reticulum membrane, and Sigma-54 interaction domain, ATP-binding site 1
EXOC6, G1SF57_RABIT, RAB11FIP3, RAB11FIP1, RAB8B, EXOC3L1, EXOC3, TNFAIP2, GAREM1, RAB11A, EXOC6B, RAB37, EXOC2, EXOC3L4, RAB11FIP2, LOC100340957, G1TWT5_RABIT, MYO5B, EXOC1, RAB11B, RAB3IL1, RHOQ, MICAL2, RAB3IP, EXOC5, RAB11FIP5, MICAL3, RAB11FIP4, ENSOCUP00000047551, RAB25, EXOC1L, RAB13 -> Mixed, incl. Exocyst, and Rab-binding domain FIP-RBD
EXOC6, RAB11FIP3, RAB11FIP1, RAB8B, EXOC3L1, EXOC3, TNFAIP2, GAREM1, RAB11A, EXOC6B, RAB37, EXOC2, EXOC3L4, RAB11FIP2, LOC100340957, G1TWT5_RABIT, MYO5B, EXOC1, RAB11B, RAB3IL1, RHOQ, RAB3IP, EXOC5, RAB11FIP5, RAB11FIP4, RAB25, EXOC1L -> Exocyst, and Rab-binding domain FIP-RBD
EXOC6, RAB8B, EXOC3L1, EXOC3, TNFAIP2, EXOC6B, EXOC2, EXOC3L4, LOC100340957, G1TWT5_RABIT, EXOC1, RAB3IL1, RHOQ, RAB3IP, EXOC5, RAB25, EXOC1L -> Exocyst, and GDP/GTP exchange factor Sec2p
EXOC6, EXOC3L1, EXOC3, TNFAIP2, EXOC6B, EXOC2, G1TWT5_RABIT, EXOC1, EXOC5, EXOC1L -> Exocyst
EXOC6, EXOC3, EXOC2, EXOC1, EXOC5 -> Vesicle tethering involved in exocytosis, and Exocyst complex component Sec10
RAB11FIP1, RAB11FIP2, MYO5B, RAB11B, RAB11FIP5 -> Rab11-family interacting protein class I, and Regulation of multivesicular body size
G1SF57_RABIT, MICAL2, MICAL3, ENSOCUP00000047551, RAB13 -> NADPH:sulfur oxidoreductase activity, and Golgi vesicle fusion to target membrane
LRRK2, NUCKS1, RILPL1, RAB10, PPM1H, RAB29 -> Mixed, incl. Regulation of retrograde transport, endosome to Golgi, and RH1 domain
ACAP2, DENND3, DENND1C, RFESD, RUSC2, RAB35, DENND2A, RHOBTB3, DENND5A, DENND4C, RAB12, DENND6B, RAB28, DENND5B, MICAL1, DENND1B, DENND1A -> Mixed, incl. dDENN domain, and Rab protein signal transduction
DENND3, DENND1C, RFESD, DENND2A, RHOBTB3, DENND5A, DENND4C, RAB12, RAB28, DENND5B -> dDENN domain, and Gtr1/RagA G protein conserved region
DENND1C, DENND5A, DENND4C, RAB28, DENND5B -> DENN domain-containing protein 5A/B, and Gtr1/RagA G protein conserved region
ACAP2, RUSC2, RAB35, DENND6B, MICAL1, DENND1B, DENND1A -> Mixed, incl. DENN domain-containing protein 1A/1B/1C, and ArfGAP ACAP1/2/3-like
CGNL1, CCDC186, GRIPAP1, CCDC138, CGN, ARHGEF18, ARHGEF2 -> Mixed, incl. Postsynaptic endosome membrane, and Myosin tail
CLTA, CLTCL1, AMPH, EPN3, GAK, CLHC1, AP2B1, EPS15, AP2M1, SGIP1, TGOLN2, DNAJC6, EPS15L1, BMP2K, ENTHD1, HCLS1, CLTB, REPS1, FCHO2, ITSN2, G1TWJ3_RABIT, PICALM, G1TZT2_RABIT, REPS2, HIP1, AAK1, DNM1, SNX9, CTTN, EPN2, DNM2, ENSOCUP00000040083, SNAP91, CLTC, ENSOCUP00000043084, ENSOCUP00000043263, AP2A1, ENSOCUP00000043381, DNM3, STON2, ENSOCUP00000047378, ITSN1 -> Clathrin-dependent endocytosis, and Clathrin vesicle coat
CLTA, CLTCL1, EPN3, GAK, CLHC1, AP2B1, EPS15, AP2M1, SGIP1, TGOLN2, DNAJC6, EPS15L1, BMP2K, ENTHD1, CLTB, REPS1, FCHO2, ITSN2, G1TWJ3_RABIT, PICALM, G1TZT2_RABIT, REPS2, HIP1, AAK1, EPN2, ENSOCUP00000040083, SNAP91, CLTC, ENSOCUP00000043084, ENSOCUP00000043263, AP2A1, ENSOCUP00000043381, STON2, ENSOCUP00000047378, ITSN1 -> Clathrin-dependent endocytosis, and Eps15 homology domain
CLTA, CLTCL1, EPN3, GAK, CLHC1, AP2B1, EPS15, AP2M1, SGIP1, DNAJC6, EPS15L1, BMP2K, ENTHD1, CLTB, REPS1, FCHO2, ITSN2, G1TWJ3_RABIT, PICALM, REPS2, HIP1, AAK1, EPN2, ENSOCUP00000040083, SNAP91, CLTC, ENSOCUP00000043263, AP2A1, STON2, ITSN1 -> Clathrin-dependent endocytosis, and Eps15 homology domain
CLTA, CLTCL1, EPN3, GAK, CLHC1, AP2B1, EPS15, AP2M1, SGIP1, DNAJC6, EPS15L1, CLTB, FCHO2, ITSN2, G1TWJ3_RABIT, PICALM, HIP1, EPN2, ENSOCUP00000040083, CLTC, ENSOCUP00000043263, AP2A1, STON2, ITSN1 -> Clathrin coat of coated pit, and ENTH domain
CLTA, CLTCL1, AP2B1, EPS15, AP2M1, EPS15L1, CLTB, FCHO2, ITSN2, HIP1, EPN2, ENSOCUP00000040083, CLTC, AP2A1, STON2, ITSN1 -> Clathrin coat of coated pit, and Clathrin-dependent synaptic vesicle endocytosis
CLTA, CLTCL1, CLTB, HIP1, CLTC -> Clathrin light chain, and Clathrin, heavy chain
EPS15, EPS15L1, FCHO2, ITSN2, STON2, ITSN1 -> Eps15 homology domain, and Stonin
GAK, CLHC1, DNAJC6, G1TWJ3_RABIT, ENSOCUP00000043263 -> Clathrin coat disassembly, and Clathrin complex
AMPH, HCLS1, DNM1, SNX9, CTTN, DNM2, DNM3 -> Dynamin, GTPase region, conserved site, and Hs1/Cortactin
AP4M1, AP4B1, AP1S2, AP3B2, AP1G2, AP3S1, AP1B1, AP3M1, AP4S1, G1TGS9_RABIT, AP1M2, G1TZV3_RABIT, AP1M1, AP3M2, AP1G1, AP4E1, AP3S2, AP1S3, AP3B1, AP1S1, LOC100347443 -> AP-type membrane coat adaptor complex
AP4M1, AP4B1, AP1S2, AP1G2, AP1B1, AP4S1, AP1M2, G1TZV3_RABIT, AP1M1, AP1G1, AP4E1, AP1S3, AP1S1 -> Clathrin adaptor complex
AP1G2, AP1B1, AP1M1, AP1G1, AP1S3, AP1S1 -> AP-1 adaptor complex, and Beta2-adaptin appendage, C-terminal sub-domain
AP3B2, AP3S1, AP3M1, AP3M2, AP3S2, AP3B1 -> AP-3 adaptor complex, and Clathrin adaptor, mu subunit
RABEP1, GGA2, SORL1, M6PR, GGA3, IGF2R -> N-terminal extension of GAT domain, and MRH domain
FCHSD1, KIDINS220, FKBP15, WASHC4, G1SXQ2_RABIT, SNX31, SNX30, VPS35, VPS26B, SNX12, WASHC5, SNX5, SNX18, VPS26A, SNX8, LOC100343496, SNX6, SNX27, VPS29, SNX17, SNX1, SNX4, DGKZ, SNX2, WASHC1, SNX16, SNX3, ENSOCUP00000042871, SNX7, WASHC3 -> Phox homology, and WASH complex
FCHSD1, G1SXQ2_RABIT, SNX30, VPS35, VPS26B, SNX12, SNX5, SNX18, VPS26A, SNX8, SNX6, SNX27, VPS29, SNX17, SNX1, SNX4, SNX2, SNX16, SNX3, ENSOCUP00000042871, SNX7 -> Mixed, incl. Retromer complex, and Sorting nexin-8/Mvp1
VPS35, VPS26B, SNX12, SNX5, VPS26A, SNX8, SNX6, SNX27, VPS29, SNX17, SNX1, SNX4, SNX2, SNX3, ENSOCUP00000042871, SNX7 -> Retromer complex, and Sorting nexin-8/Mvp1
VPS35, VPS26B, SNX12, SNX5, VPS26A, SNX6, SNX27, VPS29, SNX1, SNX2, SNX3 -> Retromer complex
VPS35, VPS26B, VPS26A, VPS29, SNX3 -> Retromer, cargo-selective complex, and Intralumenal vesicle formation
SKIV2L, TTC37, PELO, WDR61, HBS1L -> Ski complex, and eRF1 domain 2
WASHC4, WASHC5, LOC100343496, WASHC1, WASHC3 -> WASH complex
ZFYVE26, CCDC115, SPG11, AP5S1, CNKSR2, AP5Z1, AP5B1, TBC1D9B, SUSD1, AP5M1 -> Mixed, incl. AP-5 adaptor complex, and TCB1D9/TCB1D9B, PH-GRAM domain 2
CCDC115, CNKSR2, TBC1D9B, SUSD1, AP5M1 -> Mixed, incl. TCB1D9/TCB1D9B, PH-GRAM domain 2, and Extrinsic component of postsynaptic density membrane
